Organism: Aquisalimonas asiatica. Proteins placed by automatic annotation (unreviewed entries).

Sub-pathway: 7,8-diaminononanoate from 8-amino-7-oxononanoate (SAM route)
Step 1 of 1: adenosylmethionine--8-amino-7-oxononanoate transaminase (EC 2.6.1.62). Genes: bioA (SAMN04488052_104386, A0A1H8TQ30)
  (8S)-8-amino-7-oxononanoate + S-adenosyl-L-methionine = S-adenosyl-4-methylsulfanyl-2-oxobutanoate + (7R,8S)-7,8-diammoniononanoate [RHEA:16861]

Sub-pathway: biotin from 7,8-diaminononanoate
Step 1 of 2: dethiobiotin synthase (EC 6.3.3.3). Genes: bioD (SAMN04488052_104259, A0A1H8TL81)
  (7R,8S)-7,8-diammoniononanoate + CO2 + ATP = (4R,5S)-dethiobiotin + ADP + phosphate + 3 H(+) [RHEA:15805]
Step 2 of 2: biotin synthase (EC 2.8.1.6). Genes: bioB (SAMN04488052_104255, A0A1H8TKU8)
  (4R,5S)-dethiobiotin + (sulfur carrier)-SH + 2 reduced [2Fe-2S]-[ferredoxin] + 2 S-adenosyl-L-methionine = (sulfur carrier)-H + biotin + 2 5'-deoxyadenosine + 2 L-methionine + 2 oxidized [2Fe-2S]-[ferredoxin] [RHEA:22060]

Not placed at a step:
Member: malonyl-[acyl-carrier protein] O-methyltransferase (EC 2.1.1.197). Genes: bioC (SAMN04488052_104258, A0A1H8TK44)
  malonyl-[ACP] + S-adenosyl-L-methionine = malonyl-[ACP] methyl ester + S-adenosyl-L-homocysteine [RHEA:17105]
Member: 8-amino-7-oxononanoate synthase (EC 2.3.1.47). Genes: bioF (SAMN04488052_104256, A0A1H8TK94)
  6-carboxyhexanoyl-[ACP] + L-alanine + H(+) = (8S)-8-amino-7-oxononanoate + holo-[ACP] + CO2 [RHEA:42288]

Pathway: biotin biosynthesis (cofactor biosynthesis) in Aquisalimonas asiatica.
